One subsystem of AGORA2 Dorea formicigenerans ERR2221275, a genome-scale metabolic model of Dorea formicigenerans ERR2221275, version 2.01: 21 reactions and 13 genes.

1. (R)-2,3-Dihydroxy-3-methylpentanoate:NADP+ oxidoreductase, EC 1.1.1.86
   (R)-2,3-Dihydroxy-3-methylpentanoate + Nicotinamide adenine dinucleotide phosphate <=> (R)-3-Hydroxy-3-methyl-2-oxopentanoate + proton + Nicotinamide adenine dinucleotide phosphate - reduced  (cytosol)
   Genes: ERR2221275.contigs.RAST.CDS.1659

2. (S)-2-Aceto-2-hydroxybutanoate isomerase, EC 1.1.1.86, 5.4.99.3
   (S)-2-Aceto-2-hydroxybutanoate <=> (R)-3-Hydroxy-3-methyl-2-oxopentanoate  (cytosol)
   Genes: ERR2221275.contigs.RAST.CDS.1659

3. dihydroxy-acid dehydratase (2,3-dihydroxy-3-methylbutanoate), EC 4.2.1.9
   (R)-2,3-Dihydroxy-3-methylbutanoate => 3-methyl-2-oxobutanoate + Water  (cytosol)
   Genes: ERR2221275.contigs.RAST.CDS.1695

4. 3-methyl-2-oxobutanoate synthase, EC 2.3.3.13, 4.1.3.12
   3-Carboxy-3-hydroxy-4-methylpentanoate + Coenzyme A + proton <=> 3-methyl-2-oxobutanoate + Acetyl-CoA + Water  (cytosol)
   Genes: ERR2221275.contigs.RAST.CDS.3271 or ERR2221275.contigs.RAST.CDS.2974

5. Valine Transaminase, EC 2.6.1.42, 2.6.1.6
   2-Oxoglutarate + L-valine <=> 3-methyl-2-oxobutanoate + L-glutamate  (cytosol)
   Genes: ERR2221275.contigs.RAST.CDS.2832

6. Isoleucine Transaminase, EC 2.6.1.42
   2-Oxoglutarate + L-isoleucine <=> 3-methyl-2-oxopentanoate + L-glutamate  (cytosol)
   Genes: ERR2221275.contigs.RAST.CDS.2832

7. 2-oxoisovalerate dehydrogenase (acylating; 3-methyl-2-oxopentanoate), EC 1.2.1.25
   3-methyl-2-oxopentanoate + Coenzyme A + Nicotinamide adenine dinucleotide => 2-methylbutanoyl-CoA(4-) + Carbon dioxide + Nicotinamide adenine dinucleotide - reduced  (cytosol)

8. Leucine Transaminase, EC 2.6.1.42, 2.6.1.6, 2.6.1.67
   2-Oxoglutarate + L-leucine <=> 4-methyl-2-oxopentanoate + L-glutamate  (cytosol)
   Genes: ERR2221275.contigs.RAST.CDS.2832

9. 2-oxoisovalerate dehydrogenase (acylating; 4-methyl-2-oxopentaoate), EC 1.2.1.25
   4-methyl-2-oxopentanoate + Coenzyme A + Nicotinamide adenine dinucleotide <=> Carbon dioxide + Isovaleryl-CoA + Nicotinamide adenine dinucleotide - reduced  (cytosol)

10. Dihydroxy-acid dehydratase (2,3-dihydroxy-3-methylpentanoate), EC 4.2.1.9
   (R)-2,3-Dihydroxy-3-methylpentanoate => 3-methyl-2-oxopentanoate + Water  (cytosol)
   Genes: ERR2221275.contigs.RAST.CDS.1695

11. 3 hydroxyisobutyrate dehydrogenase, EC 1.1.1.31
   3-hydroxy-2-methylpropanoate + Nicotinamide adenine dinucleotide => 2-methyl-3-oxopropanoate + proton + Nicotinamide adenine dinucleotide - reduced  (cytosol)
   Genes: ERR2221275.contigs.RAST.CDS.1666

12. 3-isopropylmalate dehydrogenase (EC 1.1.1.85)
   3-Carboxy-2-hydroxy-4-methylpentanoate + Nicotinamide adenine dinucleotide <=> 3-Carboxy-4-methyl-2-oxopentanoate + proton + Nicotinamide adenine dinucleotide - reduced  (cytosol)
   Genes: ERR2221275.contigs.RAST.CDS.1696

13. 2-Oxo-4-methyl-3-carboxypentanoate decarboxylation, EC 1.1.1.85
   3-Carboxy-4-methyl-2-oxopentanoate + proton => 4-methyl-2-oxopentanoate + Carbon dioxide  (cytosol)

14. 3-isopropylmalate dehydratase, EC 4.2.1.33
   3-Carboxy-2-hydroxy-4-methylpentanoate <=> 2-Isopropylmaleate + Water  (cytosol)
   Genes: ERR2221275.contigs.RAST.CDS.1972 or ERR2221275.contigs.RAST.CDS.1973 or (ERR2221275.contigs.RAST.CDS.1972 and ERR2221275.contigs.RAST.CDS.1973)

15. 2-isopropylmalate hydratase, EC 4.2.1.33
   2-Isopropylmaleate + Water <=> 3-Carboxy-3-hydroxy-4-methylpentanoate  (cytosol)
   Genes: ERR2221275.contigs.RAST.CDS.1972 or ERR2221275.contigs.RAST.CDS.1973 or (ERR2221275.contigs.RAST.CDS.1972 and ERR2221275.contigs.RAST.CDS.1973)

16. ketol-acid reductoisomerase (2,3-dihydroxy-3-methylbutanoate), EC 1.1.1.86
   (R)-2,3-Dihydroxy-3-methylbutanoate + Nicotinamide adenine dinucleotide phosphate <=> (S)-2-Acetolactate + proton + Nicotinamide adenine dinucleotide phosphate - reduced  (cytosol)
   Genes: ERR2221275.contigs.RAST.CDS.1659

17. 2-Acetolactate pyruvate-lyase (carboxylating), EC 2.2.1.6
   (S)-2-Acetolactate + Thiamine diphosphate <=> Hydroxy ethyl Thiamin diphosphate + Pyruvate  (cytosol)
   Genes: (ERR2221275.contigs.RAST.CDS.2834 or ERR2221275.contigs.RAST.CDS.1694) and (ERR2221275.contigs.RAST.CDS.1660 or ERR2221275.contigs.RAST.CDS.2833)

18. (S)-2-Aceto-2-hydroxybutanoate pyruvate-lyase (carboxylating), EC 2.2.1.6
   2-Oxobutanoate + Hydroxy ethyl Thiamin diphosphate <=> (S)-2-Aceto-2-hydroxybutanoate + Thiamine diphosphate  (cytosol)
   Genes: (ERR2221275.contigs.RAST.CDS.1694 or ERR2221275.contigs.RAST.CDS.2834) and (ERR2221275.contigs.RAST.CDS.2833 or ERR2221275.contigs.RAST.CDS.1660)

19. pyruvatethiamin diphosphate acetaldehydetransferase, EC 2.2.1.6
   proton + Pyruvate + Thiamine diphosphate => Carbon dioxide + Hydroxy ethyl Thiamin diphosphate  (cytosol)
   Genes: (ERR2221275.contigs.RAST.CDS.1660 or ERR2221275.contigs.RAST.CDS.2833) and (ERR2221275.contigs.RAST.CDS.2834 or ERR2221275.contigs.RAST.CDS.1694)

20. (S)-2-Acetolactate isomerase, EC 5.4.99.3, 1.1.1.86
   (S)-2-Acetolactate <=> 2-Oxo-3-hydroxyisovalerate  (cytosol)
   Genes: ERR2221275.contigs.RAST.CDS.1659

21. ketol-acid reductoisomerase (2,3-dihydroxy-3-methylbutanoate), EC 1.1.1.86
   (R)-2,3-Dihydroxy-3-methylbutanoate + Nicotinamide adenine dinucleotide phosphate <=> 2-Oxo-3-hydroxyisovalerate + proton + Nicotinamide adenine dinucleotide phosphate - reduced  (cytosol)
   Genes: ERR2221275.contigs.RAST.CDS.1659

Genes: ERR2221275.contigs.RAST.CDS.1659, ERR2221275.contigs.RAST.CDS.3271, ERR2221275.contigs.RAST.CDS.2974, ERR2221275.contigs.RAST.CDS.1694, ERR2221275.contigs.RAST.CDS.2834, ERR2221275.contigs.RAST.CDS.2833, ERR2221275.contigs.RAST.CDS.1660, ERR2221275.contigs.RAST.CDS.1695, ERR2221275.contigs.RAST.CDS.1666, ERR2221275.contigs.RAST.CDS.2832, ERR2221275.contigs.RAST.CDS.1696, ERR2221275.contigs.RAST.CDS.1972, ERR2221275.contigs.RAST.CDS.1973

Subsystem: Valine, leucine, and isoleucine metabolism